Polypeptide chain elongation in Klebsiella indica

Class: Protein biosynthesis. Proteins placed by automatic annotation (unreviewed entries).

Other members. Genes: efp (FE839_01650, A0A5R9LPH7)
